# Tmem127
Organism: Mus musculus (translated from human by orthology)
Evidence: text mining, prediction, high-throughput screens or automatic expansion of pathway diagrams; not curated as such by hand
Identifier: Q8BGP5
Protein name: Transmembrane protein 127

Text-mined or predicted regulation:
- Transcription factors without a cited paper, each regulates transcription of Tmem127: Cebpa, Ctcf, E2f1, E2f4, Egr1, Ets1, Fos, Foxa1, Hnf4a, Mitf, Stat1, Tfap2c [PAZAR, DoRothEA confidence D]; Fosl2, Six5 [ENCODE-proximal]; Klf13 [ReMap, DoRothEA confidence D]; Mnt [ARACNe-GTEx, ReMap, DoRothEA confidence C]